A KEGG organism pathway
Organism: Klebsiella pasteurii (Prokaryotes > Bacteria > Enterobacteria > Klebsiella)
The steps and any description are KEGG's general ones. This genome's genes are matched to them by orthology.

Reactions:
* Malonyl-CoA + Acyl-carrier protein => Malonyl-[acyl-carrier protein]. Malonyl-CoA + Acyl-carrier protein <=> CoA + Malonyl-[acyl-carrier protein] (R01626, EC 2.3.1.39). Catalysed by [acyl-carrier-protein] S-malonyltransferase: LUW96_12965, fabD (LUW96_17920).
* Apo-[acyl-carrier protein] => Acyl-carrier protein. CoA + Apo-[acyl-carrier protein] <=> Adenosine 3',5'-bisphosphate + Acyl-carrier protein (R01625, EC 2.7.8.7). Catalysed by holo-[acyl-carrier protein] synthase: acpS (LUW96_12900), acpS (LUW96_28180); enterobactin synthetase component D / holo-[acyl-carrier protein] synthase: entD (LUW96_14595).

Name of this pathway: Mycolic acid biosynthesis - Klebsiella pasteurii
KEGG pathway kpas00074
Class: Metabolism > Lipid metabolism

Mycolic acids are alpha-alkyl, beta-hydroxy long-chain fatty acids, which are essential components of the cell walls of mycobacteria and related bacteria such as Nocardia and Rhodococcus. The structures of mycolic acids are composed of a meromycolic chain and an alpha-branch. Functional groups and carbon chain lengths vary depending on the genus, species and strain levels of bacteria. Corynebacteria also synthesize mycolic acids, called corynomycolic acids, which are shorter and less modified than mycobacterial mycolic acids. In mycobacteria, the biosynthetic pathway starts with de novo synthesis and elongation of fatty acids by FAS I and FAS II, respectively. FAS II products undergo further elongation, desaturation and modification to produce meromycolic acids, while carboxylation of very-long-chain acyl-CoA further elongated by FAS I yields carboxyacyl-CoA (alpha-branch). Mycolic beta-ketoester formed by condensation of the activated meromycolic chain and the carboxylated acyl chain, upon reduction, leads to the mature mycolate, TMM (trehalose monomycolate). Mycolyltransferase (Ag85) then catalyzes the transfer of a mycolate from TMM to the cell wall arabinogalactan and to other TMMs to form mAGP and TDM (trehalose dimycolate), respectively.
